EMBL GEMs Chryseobacterium haifense DSM 19056: genome-scale metabolic model of Chryseobacterium haifense DSM 19056
Built automatically with CarveMe from the RefSeq genome (Machado et al. 2018, PMID 30192979).

The model has 1279 reactions, 971 metabolites and 509 genes. Metabolites by compartment: cytosol 685, periplasm 154, extracellular space 132.
The model file names no subsystems; reactions are grouped by the subsystem or pathway that their identifiers have in BiGG, VMH, KEGG or MetaCyc, so a group may be only a fragment of its pathway.

Subsystems (reactions, genes):
- Exchange and demand reactions: 129, 0
- Cell Envelope Biosynthesis: 111, 31
- Cofactor and Prosthetic Group Biosynthesis: 90, 79
- Nucleotide Salvage Pathway: 86, 36
- Transport, Inner Membrane: 85, 25
- Glycerophospholipid metabolism: 73, 9
- Transport, Outer Membrane Porin: 66, 4
- Alternate Carbon Metabolism: 52, 42
- Transport: 44, 25
- Membrane Lipid Metabolism: 41, 18
- Transport, extracellular: 31, 16
- Purine and Pyrimidine Biosynthesis: 24, 18
- Arginine and proline metabolism: 22, 19
- Glycolysis / Gluconeogenesis: 21, 28
- Methionine Metabolism: 20, 12
- Tyrosine, Tryptophan, and Phenylalanine Metabolism: 20, 21
- Inorganic Ion Transport and Metabolism: 19, 13
- Transport, Outer Membrane: 17, 7
- Lysine metabolism: 16, 7
- Lipopolysaccharide Biosynthesis / Recycling: 16, 13
- Valine, leucine, and isoleucine metabolism: 13, 9
- Murein Recycling: 13, 8
- Cysteine Metabolism: 13, 18
- Reactions with no subsystem: 13, 9
- Citric Acid Cycle: 11, 14
- Threonine and Lysine Metabolism: 11, 11
- Murein Biosynthesis: 11, 5
- Glycine and Serine Metabolism: 10, 10
- Folate Metabolism: 8, 7
- Lipids: 7, 7
- Alanine and Aspartate Metabolism: 7, 8
- Pentose phosphate pathway: 7, 7
- Oxidative Phosphorylation: 7, 9
- Anaplerotic Reactions: 7, 8
- 4 hydroxyphenylacetate catabolism: 6, 2
- Tyrosine metabolism: 6, 4
- Pyruvate metabolism: 6, 3
- Amino acids and related molecules: 6, 3
- NAD Metabolism: 6, 6
- Methylglyoxal Metabolism: 5, 6
- Histidine metabolism: 5, 5
- Glutamate metabolism: 5, 4
- Nitrogen metabolism: 5, 4
- Lysine biosynthesis: 4, 2
- Pyrimidine metabolism: 4, 3
- Valine, leucine and isoleucine degradation: 4, 2
- Riboflavin metabolism: 3, 4
- Vitamins and Cofactor Biosynthesis: 3, 3
- Nucleotide Metabolism: 3, 3
- Sulfur metabolism: 3, 2
- Sterol Biosynthesis: 3, 1
- Fatty Acid Metabolism: 3, 0
- Galactose metabolism: 3, 0
- Glycine, serine, alanine, and threonine metabolism: 3, 3
- Fatty Acid Degradation: 2, 3
- Nucleotides and nucleic acids: 2, 2
- Nucleotides: 2, 3
- Purine metabolism: 2, 1
- TCA cycle: 2, 3
- Glycerolipid metabolism: 2, 3
- cyanophycin metabolism: 2, 2
- Membrane bioenergetics: 2, 1
- Polyprenyl Metabolism: 2, 1
- Fatty acid activation: 2, 2
- Energy Metabolism: 2, 1
- Central Metabolism: 2, 5
- Glutathione metabolism: 2, 1
- Fatty acid synthesis: 2, 2
- Biomass and maintenance functions: 2, 3
- Gluconeogenesis: 2, 2
- Respiration: 2, 2
- Aromatic Compound degradation: 2, 1
- Ubiquinone and other terpenoid-quinone biosynthesis: 1, 1
- Benzoate degradation: 1, 1
- Urea cycle and metabolism of amino groups: 1, 1
- Carbohydrate Metabolism: 1, 1
- Propanoate metabolism: 1, 1
- Alternate Carbon, Butanediol Metabolism: 1, 0
- IMP Biosynthesis: 1, 2
- Amino Acid Metabolism: 1, 1
- Redox Metabolism: 1, 1
- Starch metabolism: 1, 1
- Phenylalanine, tyrosine and tryptophan biosynthesis: 1, 2
- Cellulose Metabolism: 1, 0
- Folate biosynthesis: 1, 1
- UTP/CTP de novo Synthesis: 1, 1
- Phenylacetyl-CoA pathway: 1, 3
- Carbohydrates and related molecules: 1, 0
- Glycine, serine and threonine metabolism: 1, 0
- One carbon pool by folate: 1, 2
- Membrane Metabolism: 1, 0
- Glyoxylate and dicarboxylate metabolism: 1, 1
- Glycogen Metabolism: 1, 1
- Other Amino Acid Metabolism: 1, 1
- Butanoate metabolism: 1, 3
- Terpenoid backbone biosynthesis: 1, 1
- Fatty acid elongation: 1, 2
- Starch and sucrose metabolism: 1, 1
- Fructose and mannose metabolism: 1, 1
- 1 2 Propanediol Catabolism: 1, 0
- Nicotinate and nicotinamide metabolism: 1, 1
- Other: 1, 0
- Nitrite metabolism: 1, 1
- Aromatic Acid Breakdown: 1, 1
- Phenylalanine metabolism: 1, 6
- Alternate Carbon source: 1, 0
- Lipopolysaccharide biosynthesis: 1, 1
- Cofactor and Prosthetic Group Metabolism: 1, 2

Biomass reaction Biomass reaction: 0.000215957 10-Formyltetrahydrofolate + 0.497466 L-Alanine + 0.000215957 S-Adenosyl-L-methionine + 0.286451 L-Arginine + 0.233442 L-Asparagine + 0.233442 L-Aspartate + 52.4155 ATP + 0.00504062 Calcium + 0.00504062 Chloride + 0.000557809 Coenzyme A + 9.68419e-05 Co2+ + 0.129292 CTP + 0.000686609 Cu2+ + 0.0886878 L-Cysteine + 0.0253397 DATP + 0.0261638 DCTP + 0.0261638 DGTP + 0.0253397 DTTP + 0.000215957 Flavin adenine dinucleotide oxidized + 0.00650293 Fe2+ + 0.00756142 Fe3+ + 0.254849 L-Glutamine + 0.254849 L-Glutamate + 0.59329 Glycine + 0.208303 GTP + 47.0666 H2O + 0.0917461 L-Histidine + 0.281354 L-Isoleucine + 0.189029 Potassium + 0.436303 L-Leucine + 0.332324 L-Lysine + 0.148832 L-Methionine + 0.00840103 Magnesium + 0.000215957 5,10-Methylenetetrahydrofolate + 0.000669178 Mn2+ + 9.68419e-05 Menaquinol 8 + 0.00177318 Nicotinamide adenine dinucleotide + 0.000432883 Nicotinamide adenine dinucleotide phosphate + 0.179414 L-Phenylalanine + 0.214074 L-Proline + 0.000215957 Pyridoxal 5'-phosphate + 0.000215957 Riboflavin + 0.208977 L-Serine + 0.004201 Sulfate + 0.000215957 5,6,7,8-Tetrahydrofolate + 0.000215957 Thiamine diphosphate + 0.245675 L-Threonine + 0.0550478 L-Tryptophan + 0.133541 L-Tyrosine + 0.0968419 Undecaprenyl-diphospho-N-acetylmuramoyl-(N-acetylglucosamine)-L-ala-D-glu-meso-2,6-diaminopimeloyl-D-ala-D-ala + 0.139553 UTP + 0.409798 L-Valine + 0.000330231 Zinc => 52.2462 ADP + 52.2462 H+ + 52.242 Phosphate + 0.749462 Diphosphate